Pyridoxal phosphate biosynthesis in Paraneptunicella aestuarii NBU2194

Genome GCF_019900845.1 (Gammaproteobacteria); 4 of 8 orthologous groups present.

- dxs, Deoxyxylulose-5-phosphate synthase (COG1154; EC 2.2.1.7): KIH87_RS12465 (WP_232358194.1, 619 aa)
- pdxA, 4-hydroxy-L-threonine phosphate dehydrogenase PdxA (COG1995; EC 1.1.1.262): KIH87_RS15965 (WP_232358849.1, 329 aa)
- pdxJ, Pyridoxine 5'-phosphate synthase PdxJ (COG0854; EC 2.6.99.2): KIH87_RS04330 (WP_232360311.1, 243 aa)
- pdxH, Pyridoxine/pyridoxamine 5'-phosphate oxidase (COG0259; EC 1.4.3.5): KIH87_RS06895 (WP_232360799.1, 215 aa)
Not found in this genome: PdxB (COG1052), pdxK (COG2240), SNZ1 (COG0214), SNZ2 (COG0311)
